2015348.3 (emmamglass/ProbioticsAndWomensHealth): Valine, leucine and isoleucine biosynthesis
Organism: Burkholderia aenigmatica
18 reactions and 20 genes.
The model file names no subsystems; reactions are grouped by the subsystem or pathway that their identifiers have in BiGG, VMH, KEGG or MetaCyc, so a group may be only a fragment of its pathway.
Gene identifiers with a prefix, such as cnc:CNE_1c15700, appear to be sequence matches in KEGG and can belong to other species.

1. Isopropylmalate Isomerase, EC 4.2.1.33
   3-Isopropylmalate <-> 2-Isopropylmaleate + H2O  (cytosol)
   Genes: cnc:CNE_1c15700 or bur:Bcep18194_B2132 or bur:Bcep18194_B2133

2. Isopropylmalate Isomerase, EC 4.2.1.33
   2-Isopropylmalate <-> H2O + 2-Isopropylmaleate  (cytosol)
   Genes: cnc:CNE_1c15700 or bur:Bcep18194_B2132 or bur:Bcep18194_B2133

3. (R)-2-Methylmalate Hydro-Lyase, EC 4.2.1.35
   D-Citramalate <-> H2O + Citraconate  (cytosol)
   Genes: cnc:CNE_1c15700 or bur:Bcep18194_B2132 or bur:Bcep18194_B2133

4. 2-methylmaleate hydratase
   Citraconate + H2O <-> D-erythro-3-Methylmalate  (cytosol)
   Genes: cnc:CNE_1c15700 or bur:Bcep18194_B2132 or bur:Bcep18194_B2133

5. (2R,3S)-3-methylmalate:NAD+ oxidoreductase, EC 1.1.1.85
   NAD + D-erythro-3-Methylmalate -> NADH + CO2 + 2-Oxobutyrate  (cytosol)
   Genes: bcon:NL30_07430

6. Acetolactate Synthase, EC 2.2.1.6
   Pyruvate + H+ + 2-Oxobutyrate <-> CO2 + 2-Aceto-2-hydroxybutanoate  (cytosol)
   Genes: bur:Bcep18194_A3318 or bcon:NL30_02830 or bcep:APZ15_16660 or bur:Bcep18194_A5591 or rub:GBA63_11955 or bcon:NL30_21725

7. (S)-2-Aceto-2-hydroxybutanoate:NADP+ oxidoreductase (isomerizing), EC 1.1.1.86, 5.4.99.3
   2-Aceto-2-hydroxybutanoate <-> (R)-3-Hydroxy-3-methyl-2-oxopentanoate  (cytosol)
   Genes: bcj:BCAL2357

8. (R)-2,3-Dihydroxy-3-methylpentanoate:NADP+ oxidoreductase, EC 1.1.1.86
   2,3-Dihydroxy-3-methylvalerate + NADP <-> NADPH + H+ + (R)-3-Hydroxy-3-methyl-2-oxopentanoate  (cytosol)
   Genes: bcj:BCAL2357

9. (S)-2-acetolactate pyruvate-lyase (carboxylating), EC 2.2.1.6, 4.1.3.18
   2 Pyruvate + H+ -> CO2 + (2S)-2-hydroxy-2-methyl-3-oxobutanoate  (cytosol)
   Genes: bur:Bcep18194_A3318 or bcon:NL30_02830 or bcep:APZ15_16660 or bur:Bcep18194_A5591 or rub:GBA63_11955 or bcon:NL30_21725

10. (R)-2,3-Dihydroxy-3-methylbutanoate:NADP+ oxidoreductase (isomerizing), EC 1.1.1.86
   NADPH + H+ + (2S)-2-hydroxy-2-methyl-3-oxobutanoate <-> (2R)-2,3-dihydroxy-3-methylbutanoate + NADP  (cytosol)
   Genes: bcj:BCAL2357

11. (R)-2,3-Dihydroxy-3-methylbutanoate hydro-lyase, EC 4.2.1.9
   (2R)-2,3-dihydroxy-3-methylbutanoate -> H2O + 3-Methyl-2-oxobutanoate  (cytosol)
   Genes: bpyr:ABD05_29845 or bur:Bcep18194_A5793

12. 2-Isopropylmalate Synthase, EC 2.3.3.13, 4.1.3.12
   H2O + Acetyl-CoA + 3-Methyl-2-oxobutanoate -> CoA + H+ + 2-Isopropylmalate  (cytosol)
   Genes: bcep:APZ15_16635 or bur:Bcep18194_A6142 or bur:Bcep18194_B2932 or acel:acsn021_37080

13. Valine--Pyruvate Aminotransferase, EC 2.6.1.66
   Pyruvate + L-Valine <-> L-Alanine + 3-Methyl-2-oxobutanoate  (cytosol)
   Genes: bcon:NL30_13555 or lhk:LHK_02491

14. (S)-2-Acetolactate methylmutase, EC 1.1.1.86, 5.4.99.3
   (2S)-2-hydroxy-2-methyl-3-oxobutanoate <-> 2-Oxo-3-hydroxyisovalerate  (cytosol)
   Genes: bcj:BCAL2357

15. (R)-2,3-Dihydroxy-3-methylbutanoate:NADP+ oxidoreductase, EC 1.1.1.86
   NADP + 2,3-Dihydroxy-isovalerate <-> NADPH + H+ + 2-Oxo-3-hydroxyisovalerate  (cytosol)
   Genes: bcj:BCAL2357

16. Dihydroxy-Acid Dehydratase, EC 4.2.1.9
   2,3-Dihydroxy-3-methylvalerate -> 3MOP + H2O  (cytosol)
   Genes: bpyr:ABD05_29845 or bur:Bcep18194_A5793

17. L-Isoleucine:NAD+ oxidoreductase(deaminating), EC 1.4.1.9
   L-Isoleucine + H2O + NAD <-> 3MOP + NADH + NH3 + H+  (cytosol)
   Genes: ase:ACPL_4325

18. (2R,3S)-3-isopropylmalate:NAD+ oxidoreductase, EC 1.1.1.85
   NAD + 3-Isopropylmalate <-> 2-isopropyl-3-oxosuccinate + NADH + H+  (cytosol)
   Genes: bcon:NL30_07430

Genes: cnc:CNE_1c15700, bur:Bcep18194_B2132, bur:Bcep18194_B2133, bur:Bcep18194_A3318, bcon:NL30_02830, bcep:APZ15_16660, bur:Bcep18194_A5591, rub:GBA63_11955, bcon:NL30_21725, bcj:BCAL2357, bcep:APZ15_16635, bur:Bcep18194_A6142, bur:Bcep18194_B2932, acel:acsn021_37080, bpyr:ABD05_29845, bur:Bcep18194_A5793, bcon:NL30_13555, lhk:LHK_02491, bcon:NL30_07430, ase:ACPL_4325